L-rhamnose degradation in Brevibacillus nitrificans

Class: Carbohydrate degradation. Proteins placed by automatic annotation (unreviewed entries).

Sub-pathway: glycerone phosphate from L-rhamnose
Step 1 of 3: L-rhamnose isomerase (EC 5.3.1.14); rhamnulokinase (EC 2.7.1.5). Genes: rhaA (EDM59_23090, A0A3M8D1L1)
  L-rhamnopyranose = L-rhamnulose [RHEA:23160]
  L-rhamnulose + ATP = L-rhamnulose 1-phosphate + ADP + H(+) [RHEA:20117]
